MapMan bin: Redox homeostasis > tocopherol biosynthesis > gamma-tocopherol methyltransferase (VTE4/TMT)
Species: Cucumis sativus
Database: MapMan bin assignment (MapMan store resource 536)
Identifier: 10.6.6
Parent bin: Redox homeostasis > tocopherol biosynthesis

Genes assigned to this bin (1):
- csav3_2g036010
